Organism: Boechera stricta
Source: PlantRegMap
Method: promoter scan with the factor's binding motif, no further support

Genes with the motif in their promoter (1498):
Bostr.0124s0006, Bostr.0124s0013, Bostr.0124s0014, Bostr.0124s0022, Bostr.0124s0043, Bostr.0124s0066, Bostr.0124s0075, Bostr.0124s0085, Bostr.0124s0086, Bostr.0124s0088, Bostr.0124s0089, Bostr.0124s0110, Bostr.0124s0118, Bostr.0124s0147, Bostr.0124s0157, Bostr.0124s0165, Bostr.0124s0176, Bostr.0556s0032, Bostr.0556s0056, Bostr.0556s0065, Bostr.0556s0089, Bostr.0556s0098, Bostr.0556s0154, Bostr.0556s0168, Bostr.0556s0169,
Bostr.0556s0197, Bostr.0556s0223, Bostr.0556s0272, Bostr.0556s0317, Bostr.0556s0320, Bostr.0556s0342, Bostr.0556s0368, Bostr.0556s0389, Bostr.0556s0411, Bostr.0556s0413, Bostr.0556s0456, Bostr.0556s0467, Bostr.0556s0523, Bostr.0556s0524, Bostr.0556s0579, Bostr.0556s0581, Bostr.0556s0601, Bostr.0556s0641, Bostr.0556s0668, Bostr.0556s0683, Bostr.0556s0685, Bostr.0556s0686, Bostr.0556s0704, Bostr.0556s0791, Bostr.0568s0001,
Bostr.0568s0015, Bostr.0568s0023, Bostr.0568s0026, Bostr.0568s0060, Bostr.0568s0061, Bostr.0568s0063, Bostr.0568s0073, Bostr.0568s0082, Bostr.0568s0083, Bostr.0568s0107, Bostr.0568s0108, Bostr.0568s0131, Bostr.0568s0132, Bostr.0568s0137, Bostr.0568s0156, Bostr.0568s0160, Bostr.0568s0200, Bostr.0568s0201, Bostr.0568s0224, Bostr.0568s0277, Bostr.0568s0301, Bostr.0568s0349, Bostr.0568s0359, Bostr.0568s0364, Bostr.0568s0388,
Bostr.0568s0416, Bostr.0568s0417, Bostr.0568s0425, Bostr.0568s0472, Bostr.0568s0510, Bostr.0568s0518, Bostr.0568s0550, Bostr.0597s0009, Bostr.0597s0010, Bostr.0597s0064, Bostr.0597s0070, Bostr.0597s0083, Bostr.0597s0087, Bostr.0597s0129, Bostr.0597s0146, Bostr.0597s0170, Bostr.0597s0175, Bostr.0597s0195, Bostr.0597s0200, Bostr.0597s0209, Bostr.0697s0021, Bostr.0697s0066, Bostr.0697s0085, Bostr.0697s0120, Bostr.0697s0152,
Bostr.0697s0153, Bostr.0899s0004, Bostr.10040s0003, Bostr.10040s0075, Bostr.10040s0098, Bostr.10040s0126, Bostr.10040s0130, Bostr.10040s0155, Bostr.10040s0193, Bostr.10040s0224, Bostr.10040s0242, Bostr.10040s0249, Bostr.10040s0273, Bostr.10040s0292, Bostr.10040s0293, Bostr.10040s0302, Bostr.10040s0308, Bostr.10040s0315, Bostr.10058s0027, Bostr.10064s0009, Bostr.10064s0045, Bostr.10064s0052, Bostr.10089s0005, Bostr.10089s0035, Bostr.10089s0036,
Bostr.10180s0001, Bostr.10199s0005, Bostr.10199s0014, Bostr.10199s0043, Bostr.10199s0054, Bostr.10199s0065, Bostr.10199s0066, Bostr.10199s0112, Bostr.10199s0127, Bostr.10199s0154, Bostr.10199s0155, Bostr.10199s0159, Bostr.10273s0007, Bostr.10273s0012, Bostr.10273s0025, Bostr.10273s0041, Bostr.10273s0057, Bostr.10273s0062, Bostr.10273s0109, Bostr.10273s0135, Bostr.10273s0137, Bostr.10273s0138, Bostr.10273s0152, Bostr.10273s0171, Bostr.10273s0175,
Bostr.10273s0225, Bostr.10273s0242, Bostr.10273s0340, Bostr.10273s0390, Bostr.10273s0435, Bostr.10273s0436, Bostr.10273s0488, Bostr.10273s0489, Bostr.10399s0001, Bostr.1040s0011, Bostr.1040s0021, Bostr.10689s0027, Bostr.10689s0047, Bostr.10689s0059, Bostr.10689s0060, Bostr.10689s0061, Bostr.10689s0080, Bostr.10689s0083, Bostr.10689s0096, Bostr.10689s0097, Bostr.10689s0107, Bostr.10689s0108, Bostr.10689s0120, Bostr.10689s0129, Bostr.10689s0131,
Bostr.10689s0132, Bostr.10689s0134, Bostr.11008s0002, Bostr.11488s0006, Bostr.11568s0020, Bostr.11568s0031, Bostr.11568s0036, Bostr.11568s0048, Bostr.11585s0001, Bostr.11793s0053, Bostr.11793s0085, Bostr.11793s0091, Bostr.11793s0103, Bostr.11793s0119, Bostr.12302s0004, Bostr.12302s0007, Bostr.12302s0014, Bostr.12302s0026, Bostr.12302s0031, Bostr.12302s0032, Bostr.12302s0074, Bostr.12302s0089, Bostr.12302s0090, Bostr.12302s0097, Bostr.12302s0115,
Bostr.12302s0124, Bostr.12302s0150, Bostr.12302s0152, Bostr.12302s0154, Bostr.12302s0157, Bostr.12433s0001, Bostr.12468s0001, Bostr.12481s0001, Bostr.12587s0002, Bostr.12645s0007, Bostr.12659s0002, Bostr.12659s0004, Bostr.12659s0009, Bostr.12659s0017, Bostr.12659s0021, Bostr.12659s0054, Bostr.12659s0071, Bostr.12659s0073, Bostr.12659s0080, Bostr.12659s0093, Bostr.12659s0109, Bostr.12659s0173, Bostr.12659s0257, Bostr.12659s0273, Bostr.12659s0295,
Bostr.12659s0359, Bostr.12659s0360, Bostr.12659s0374, Bostr.12659s0428, Bostr.12938s0001, Bostr.13083s0004, Bostr.13083s0014, Bostr.13083s0016, Bostr.13083s0025, Bostr.13083s0056, Bostr.13083s0057, Bostr.13129s0004, Bostr.13129s0009, Bostr.13129s0021, Bostr.13129s0022, Bostr.13129s0061, Bostr.13129s0159, Bostr.13129s0316, Bostr.13129s0320, Bostr.13129s0335, Bostr.13129s0336, Bostr.13129s0338, Bostr.13129s0339, Bostr.13129s0356, Bostr.13129s0413,
Bostr.13129s0438, Bostr.13129s0440, Bostr.13129s0475, Bostr.13129s0476, Bostr.13129s0481, Bostr.13158s0017, Bostr.13158s0018, Bostr.13158s0031, Bostr.13158s0061, Bostr.13158s0065, Bostr.13158s0074, Bostr.13158s0076, Bostr.13158s0089, Bostr.13158s0122, Bostr.13158s0224, Bostr.13158s0240, Bostr.13158s0245, Bostr.13158s0287, Bostr.13158s0318, Bostr.13158s0342, Bostr.13158s0343, Bostr.13158s0350, Bostr.13158s0361, Bostr.13175s0010, Bostr.13175s0029,
Bostr.13175s0032, Bostr.13175s0038, Bostr.13175s0075, Bostr.13175s0076, Bostr.13208s0032, Bostr.13208s0052, Bostr.13404s0081, Bostr.13671s0003, Bostr.13671s0006, Bostr.13671s0009, Bostr.13671s0020, Bostr.13671s0048, Bostr.13671s0088, Bostr.13671s0110, Bostr.13671s0128, Bostr.13671s0139, Bostr.13671s0159, Bostr.13671s0166, Bostr.13671s0189, Bostr.13671s0197, Bostr.13671s0242, Bostr.13671s0243, Bostr.13671s0246, Bostr.13671s0255, Bostr.13671s0256,
Bostr.13671s0257, Bostr.13671s0261, Bostr.13671s0290, Bostr.13671s0295, Bostr.13671s0305, Bostr.13671s0316, Bostr.13671s0344, Bostr.13671s0353, Bostr.13671s0385, Bostr.13671s0450, Bostr.13671s0489, Bostr.13839s0001, Bostr.13839s0002, Bostr.14018s0001, Bostr.14216s0002, Bostr.14216s0003, Bostr.14216s0004, Bostr.14282s0001, Bostr.14419s0023, Bostr.14419s0041, Bostr.14419s0070, Bostr.14419s0078, Bostr.14477s0001, Bostr.14547s0013, Bostr.14547s0014,
Bostr.14547s0024, Bostr.14547s0025, Bostr.14547s0029, Bostr.1460s0009, Bostr.1460s0012, Bostr.1460s0032, Bostr.1460s0040, Bostr.1460s0094, Bostr.1460s0106, Bostr.1460s0107, Bostr.1460s0117, Bostr.1460s0177, Bostr.1460s0204, Bostr.14881s0012, Bostr.15301s0001, Bostr.15374s0005, Bostr.15654s0004, Bostr.15654s0010, Bostr.15654s0017, Bostr.15654s0018, Bostr.15654s0055, Bostr.15654s0065, Bostr.15654s0078, Bostr.15697s0046, Bostr.15697s0049,
Bostr.15697s0078, Bostr.15697s0090, Bostr.15697s0091, Bostr.15697s0113, Bostr.15697s0161, Bostr.15697s0179, Bostr.15697s0180, Bostr.15697s0186, Bostr.15697s0187, Bostr.15697s0200, Bostr.15697s0248, Bostr.15697s0264, Bostr.15697s0293, Bostr.15697s0306, Bostr.15697s0330, Bostr.15697s0367, Bostr.15697s0382, Bostr.15697s0407, Bostr.15697s0408, Bostr.15697s0418, Bostr.15697s0437, Bostr.15774s0045, Bostr.15774s0052, Bostr.15774s0097, Bostr.15774s0126,
Bostr.15774s0127, Bostr.15774s0162, Bostr.15774s0184, Bostr.15774s0191, Bostr.15774s0198, Bostr.15774s0202, Bostr.15774s0204, Bostr.15774s0205, Bostr.15774s0220, Bostr.15774s0230, Bostr.15774s0259, Bostr.15774s0269, Bostr.15774s0311, Bostr.15774s0329, Bostr.16315s0001, Bostr.16335s0016, Bostr.16335s0026, Bostr.16335s0046, Bostr.16335s0055, Bostr.16335s0061, Bostr.16335s0072, Bostr.16346s0001, Bostr.16836s0001, Bostr.17056s0001, Bostr.17091s0001,
Bostr.17208s0001, Bostr.17584s0008, Bostr.17586s0001, Bostr.1774s0023, Bostr.1774s0027, Bostr.1774s0032, Bostr.1774s0041, Bostr.17775s0022, Bostr.17775s0029, Bostr.17775s0032, Bostr.18188s0001, Bostr.18308s0001, Bostr.18351s0003, Bostr.18351s0017, Bostr.18351s0083, Bostr.18351s0109, Bostr.18351s0115, Bostr.18351s0117, Bostr.18351s0133, Bostr.18351s0153, Bostr.18351s0155, Bostr.18351s0170, Bostr.18351s0176, Bostr.18351s0177, Bostr.18351s0199,
Bostr.18351s0223, Bostr.18351s0240, Bostr.18351s0276, Bostr.18351s0318, Bostr.18351s0319, Bostr.18351s0352, Bostr.18351s0356, Bostr.18351s0362, Bostr.18351s0377, Bostr.18351s0386, Bostr.18351s0387, Bostr.18351s0391, Bostr.18351s0402, Bostr.18351s0406, Bostr.18351s0407, Bostr.18351s0411, Bostr.18351s0424, Bostr.18351s0425, Bostr.18351s0437, Bostr.18473s0043, Bostr.18473s0044, Bostr.18473s0055, Bostr.18473s0060, Bostr.18473s0075, Bostr.18473s0098,
Bostr.18473s0109, Bostr.18473s0158, Bostr.18473s0194, Bostr.18473s0198, Bostr.18473s0206, Bostr.18473s0213, Bostr.18473s0231, Bostr.18473s0232, Bostr.18473s0285, Bostr.18473s0295, Bostr.18473s0300, Bostr.18473s0302, Bostr.18473s0303, Bostr.18473s0332, Bostr.18473s0334, Bostr.18473s0352, Bostr.18473s0363, Bostr.18473s0378, Bostr.18473s0383, Bostr.18473s0391, Bostr.18606s0001, Bostr.18975s0001, Bostr.19046s0016, Bostr.19046s0019, Bostr.19046s0035,
Bostr.19236s0001, Bostr.19272s0002, Bostr.19412s0001, Bostr.19424s0014, Bostr.19424s0036, Bostr.19424s0043, Bostr.19424s0053, Bostr.19424s0074, Bostr.19424s0108, Bostr.19424s0124, Bostr.19424s0186, Bostr.19424s0187, Bostr.19424s0214, Bostr.19424s0219, Bostr.19424s0220, Bostr.19424s0223, Bostr.19424s0224, Bostr.19424s0226, Bostr.19424s0243, Bostr.19424s0258, Bostr.19424s0273, Bostr.19424s0288, Bostr.19424s0296, Bostr.19424s0306, Bostr.19424s0311,
Bostr.19424s0344, Bostr.19424s0353, Bostr.19424s0399, Bostr.19424s0401, Bostr.19424s0424, Bostr.19424s0450, Bostr.19424s0454, Bostr.19424s0456, Bostr.19424s0471, Bostr.19424s0520, Bostr.19424s0543, Bostr.19424s0588, Bostr.19424s0603, Bostr.19424s0645, Bostr.19424s0658, Bostr.19424s0688, Bostr.19424s0696, Bostr.19424s0771, Bostr.19424s0772, Bostr.19424s0775, Bostr.19424s0776, Bostr.19424s0794, Bostr.19424s0796, Bostr.19424s0799, Bostr.19424s0800,
Bostr.19424s0801, Bostr.19424s0809, Bostr.19424s0833, Bostr.19424s0849, Bostr.19424s0853, Bostr.19424s0863, Bostr.19424s0878, Bostr.19424s0883, Bostr.19424s0925, Bostr.19424s0932, Bostr.19424s0978, Bostr.19424s0982, Bostr.19424s0996, Bostr.19424s1013, Bostr.19424s1057, Bostr.19424s1078, Bostr.19424s1088, Bostr.19424s1127, Bostr.19424s1132, Bostr.19424s1133, Bostr.19424s1138, Bostr.19427s0022, Bostr.19427s0031, Bostr.20055s0033, Bostr.20055s0046,
Bostr.20055s0073, Bostr.20055s0080, Bostr.20129s0015, Bostr.20129s0041, Bostr.20129s0052, Bostr.20129s0053, Bostr.20129s0066, Bostr.20129s0090, Bostr.20129s0095, Bostr.20129s0154, Bostr.20129s0165, Bostr.20129s0191, Bostr.20129s0196, Bostr.20129s0222, Bostr.20129s0226, Bostr.20129s0239, Bostr.20129s0243, Bostr.20129s0267, Bostr.20129s0275, Bostr.20129s0290, Bostr.20129s0292, Bostr.20129s0297, Bostr.20129s0350, Bostr.20129s0358, Bostr.20129s0392,
Bostr.20129s0402, Bostr.20129s0446, Bostr.20129s0459, Bostr.20129s0481, Bostr.20129s0502, Bostr.20129s0512, Bostr.20129s0529, Bostr.20129s0531, Bostr.20129s0536, Bostr.2021s0003, Bostr.2021s0016, Bostr.2021s0031, Bostr.2021s0039, Bostr.2021s0065, Bostr.2021s0090, Bostr.2021s0093, Bostr.20505s0014, Bostr.20505s0015, Bostr.20505s0016, Bostr.20505s0039, Bostr.20505s0042, Bostr.20505s0085, Bostr.20505s0088, Bostr.20505s0159, Bostr.20505s0172,
Bostr.20505s0189, Bostr.20821s0001, Bostr.20829s0001, Bostr.20903s0022, Bostr.20903s0056, Bostr.20903s0063, Bostr.20903s0065, Bostr.20903s0074, Bostr.20903s0083, Bostr.20903s0141, Bostr.20903s0181, Bostr.21132s0002, Bostr.21132s0013, Bostr.21132s0017, Bostr.2128s0047, Bostr.2128s0056, Bostr.2128s0060, Bostr.2128s0067, Bostr.2128s0078, Bostr.2128s0081, Bostr.2128s0104, Bostr.2128s0154, Bostr.2128s0167, Bostr.2128s0174, Bostr.21515s0001,
Bostr.21524s0002, Bostr.21554s0009, Bostr.21554s0017, Bostr.21554s0018, Bostr.21734s0001, Bostr.21807s0001, Bostr.21879s0001, Bostr.2199s0008, Bostr.2199s0010, Bostr.2199s0025, Bostr.2199s0032, Bostr.22000s0001, Bostr.22157s0041, Bostr.22157s0044, Bostr.22157s0049, Bostr.22157s0062, Bostr.22157s0063, Bostr.22157s0112, Bostr.22157s0117, Bostr.22157s0134, Bostr.22157s0142, Bostr.22157s0144, Bostr.22157s0152, Bostr.22252s0013, Bostr.22252s0044,
Bostr.22252s0081, Bostr.22252s0096, Bostr.22252s0105, Bostr.22252s0118, Bostr.22252s0191, Bostr.22252s0280, Bostr.22252s0281, Bostr.22252s0306, Bostr.22437s0001, Bostr.22495s0006, Bostr.22598s0003, Bostr.22687s0001, Bostr.23146s0001, Bostr.23794s0016, Bostr.23794s0062, Bostr.23794s0078, Bostr.23794s0086, Bostr.23794s0113, Bostr.23794s0147, Bostr.23794s0160, Bostr.23794s0161, Bostr.23794s0162, Bostr.23794s0172, Bostr.23794s0174, Bostr.23794s0176,
Bostr.23794s0228, Bostr.23794s0243, Bostr.23794s0253, Bostr.23794s0290, Bostr.23794s0293, Bostr.23794s0340, Bostr.23794s0357, Bostr.23794s0367, Bostr.23794s0399, Bostr.23794s0443, Bostr.23794s0444, Bostr.23794s0451, Bostr.23794s0478, Bostr.23794s0487, Bostr.23794s0499, Bostr.23794s0512, Bostr.23794s0513, Bostr.23794s0526, Bostr.23794s0568, Bostr.23794s0574, Bostr.23794s0602, Bostr.23794s0621, Bostr.23794s0626, Bostr.23794s0627, Bostr.23794s0671,
Bostr.23794s0730, Bostr.23794s0733, Bostr.23794s0739, Bostr.23794s0747, Bostr.23794s0774, Bostr.23794s0787, Bostr.23794s0791, Bostr.23794s0798, Bostr.23794s0819, Bostr.23794s0858, Bostr.23794s0871, Bostr.2392s0055, Bostr.2392s0057, Bostr.2392s0058, Bostr.23997s0025, Bostr.24340s0005, Bostr.24340s0019, Bostr.24399s0009, Bostr.24399s0010, Bostr.24399s0022, Bostr.24399s0041, Bostr.24399s0049, Bostr.24399s0061, Bostr.24399s0071, Bostr.24399s0073,
Bostr.24399s0077, Bostr.24513s0014, Bostr.24513s0023, Bostr.24513s0025, Bostr.24513s0026, Bostr.24513s0037, Bostr.24513s0044, Bostr.24513s0056, Bostr.24513s0057, Bostr.24513s0083, Bostr.24513s0086, Bostr.24513s0132, Bostr.24513s0148, Bostr.24513s0190, Bostr.24513s0202, Bostr.25004s0001, Bostr.25004s0002, Bostr.25213s0001, Bostr.25219s0027, Bostr.25219s0037, Bostr.25219s0056, Bostr.25219s0061, Bostr.25219s0062, Bostr.25219s0091, Bostr.25219s0096,
Bostr.25219s0118, Bostr.25219s0120, Bostr.25219s0121, Bostr.25219s0142, Bostr.25219s0157, Bostr.25219s0164, Bostr.25219s0165, Bostr.25219s0168, Bostr.25219s0227, Bostr.25219s0230, Bostr.25219s0233, Bostr.25219s0245, Bostr.25219s0247, Bostr.25219s0298, Bostr.25219s0319, Bostr.25219s0369, Bostr.25219s0370, Bostr.25219s0376, Bostr.25219s0399, Bostr.25219s0417, Bostr.25219s0440, Bostr.25219s0449, Bostr.25219s0524, Bostr.25219s0541, Bostr.25219s0542,
Bostr.25375s0012, Bostr.25453s0001, Bostr.25463s0004, Bostr.25463s0005, Bostr.25463s0044, Bostr.25463s0062, Bostr.25463s0076, Bostr.25463s0080, Bostr.25463s0098, Bostr.25463s0161, Bostr.25463s0163, Bostr.25463s0197, Bostr.25463s0199, Bostr.25463s0243, Bostr.25463s0246, Bostr.25463s0251, Bostr.25463s0265, Bostr.25463s0320, Bostr.25463s0332, Bostr.25463s0353, Bostr.25463s0374, Bostr.25463s0375, Bostr.25463s0377, Bostr.25463s0394, Bostr.25494s0010,
Bostr.25494s0031, Bostr.25494s0055, Bostr.25542s0051, Bostr.25542s0073, Bostr.25542s0085, Bostr.25542s0087, Bostr.25542s0116, Bostr.25542s0121, Bostr.25542s0143, Bostr.25542s0163, Bostr.25542s0180, Bostr.25542s0191, Bostr.25542s0210, Bostr.25542s0224, Bostr.25570s0002, Bostr.25570s0005, Bostr.25570s0006, Bostr.25570s0012, Bostr.25570s0013, Bostr.2570s0015, Bostr.2570s0055, Bostr.2570s0066, Bostr.2570s0069, Bostr.2570s0081, Bostr.2570s0101,
Bostr.2570s0102, Bostr.2570s0119, Bostr.2570s0217, Bostr.2570s0219, Bostr.2570s0238, Bostr.2570s0245, Bostr.25849s0029, Bostr.2590s0001, Bostr.25993s0003, Bostr.25993s0006, Bostr.25993s0054, Bostr.25993s0104, Bostr.25993s0154, Bostr.25993s0181, Bostr.25993s0183, Bostr.25993s0184, Bostr.25993s0228, Bostr.25993s0230, Bostr.25993s0270, Bostr.25993s0277, Bostr.25993s0280, Bostr.25993s0302, Bostr.25993s0306, Bostr.25993s0312, Bostr.25993s0352,
Bostr.25993s0354, Bostr.25993s0357, Bostr.25993s0358, Bostr.25993s0366, Bostr.25993s0392, Bostr.25993s0411, Bostr.25993s0417, Bostr.25993s0461, Bostr.25993s0480, Bostr.25993s0608, Bostr.26128s0001, Bostr.26128s0002, Bostr.2618s0007, Bostr.2618s0019, Bostr.2618s0020, Bostr.2618s0054, Bostr.26326s0010, Bostr.26326s0026, Bostr.26326s0036, Bostr.26326s0043, Bostr.26326s0050, Bostr.26326s0055, Bostr.26326s0064, Bostr.26326s0095, Bostr.26326s0101,
Bostr.26326s0102, Bostr.26326s0108, Bostr.26326s0112, Bostr.26326s0123, Bostr.26326s0132, Bostr.26326s0134, Bostr.26326s0139, Bostr.26326s0143, Bostr.26326s0156, Bostr.26326s0158, Bostr.26326s0163, Bostr.26527s0045, Bostr.26527s0055, Bostr.26527s0100, Bostr.26527s0111, Bostr.26527s0128, Bostr.26527s0131, Bostr.26527s0180, Bostr.26527s0181, Bostr.26527s0186, Bostr.26527s0199, Bostr.26527s0206, Bostr.26527s0207, Bostr.26527s0219, Bostr.26527s0222,
Bostr.26527s0236, Bostr.26527s0260, Bostr.26527s0263, Bostr.26527s0296, Bostr.26527s0299, Bostr.26527s0338, Bostr.26527s0359, Bostr.26527s0375, Bostr.26527s0386, Bostr.26527s0387, Bostr.26527s0396, Bostr.26527s0405, Bostr.26527s0410, Bostr.26527s0423, Bostr.26527s0429, Bostr.26527s0441, Bostr.26527s0442, Bostr.26527s0446, Bostr.26527s0465, Bostr.26613s0010, Bostr.26675s0004, Bostr.26675s0009, Bostr.26675s0021, Bostr.26675s0059, Bostr.26675s0070,
Bostr.26675s0110, Bostr.26675s0114, Bostr.26675s0122, Bostr.26675s0124, Bostr.26675s0134, Bostr.26675s0140, Bostr.26675s0141, Bostr.26675s0202, Bostr.26675s0237, Bostr.26675s0249, Bostr.26675s0273, Bostr.26675s0276, Bostr.26675s0277, Bostr.26675s0278, Bostr.26675s0312, Bostr.26675s0313, Bostr.26675s0329, Bostr.26675s0352, Bostr.26675s0363, Bostr.26675s0364, Bostr.26675s0379, Bostr.26675s0449, Bostr.26681s0001, Bostr.2679s0001, Bostr.26833s0048,
Bostr.26833s0070, Bostr.26833s0108, Bostr.26833s0122, Bostr.26833s0166, Bostr.26833s0217, Bostr.26833s0282, Bostr.26833s0284, Bostr.26833s0285, Bostr.26833s0314, Bostr.26833s0323, Bostr.26833s0349, Bostr.26833s0353, Bostr.26833s0366, Bostr.26833s0377, Bostr.26833s0383, Bostr.26833s0418, Bostr.26833s0419, Bostr.26833s0423, Bostr.26833s0444, Bostr.26833s0449, Bostr.26833s0509, Bostr.26833s0531, Bostr.26833s0570, Bostr.26833s0695, Bostr.26833s0724,
Bostr.26833s0753, Bostr.26833s0763, Bostr.26833s0766, Bostr.26833s0800, Bostr.26833s0812, Bostr.26833s0817, Bostr.26833s0824, Bostr.26833s0830, Bostr.26833s0837, Bostr.26833s0903, Bostr.26833s0942, Bostr.26959s0054, Bostr.26959s0060, Bostr.26959s0091, Bostr.26959s0117, Bostr.26959s0125, Bostr.26959s0238, Bostr.26959s0254, Bostr.26959s0260, Bostr.26959s0286, Bostr.26959s0303, Bostr.26959s0310, Bostr.26959s0320, Bostr.26959s0370, Bostr.26959s0413,
Bostr.26959s0442, Bostr.27299s0001, Bostr.27895s0001, Bostr.27895s0035, Bostr.27895s0074, Bostr.27895s0079, Bostr.27895s0088, Bostr.27895s0089, Bostr.27895s0098, Bostr.27895s0101, Bostr.27895s0109, Bostr.27895s0147, Bostr.27895s0151, Bostr.27895s0168, Bostr.27895s0172, Bostr.27991s0012, Bostr.27991s0013, Bostr.27991s0018, Bostr.27991s0035, Bostr.27991s0039, Bostr.27991s0053, Bostr.27991s0076, Bostr.27991s0078, Bostr.27991s0082, Bostr.27991s0122,
Bostr.27991s0191, Bostr.27991s0194, Bostr.27991s0196, Bostr.27991s0198, Bostr.27991s0211, Bostr.27991s0222, Bostr.28243s0005, Bostr.28243s0013, Bostr.28243s0014, Bostr.28243s0023, Bostr.28243s0070, Bostr.28354s0001, Bostr.28625s0003, Bostr.28625s0004, Bostr.28625s0060, Bostr.28625s0061, Bostr.28625s0081, Bostr.28625s0087, Bostr.28625s0156, Bostr.28625s0178, Bostr.28625s0187, Bostr.28625s0198, Bostr.28625s0233, Bostr.28625s0286, Bostr.28625s0324,
Bostr.28794s0034, Bostr.28903s0001, Bostr.2900s0001, Bostr.29027s0002, Bostr.2902s0056, Bostr.2902s0084, Bostr.2902s0118, Bostr.2902s0164, Bostr.2902s0181, Bostr.2902s0235, Bostr.2902s0257, Bostr.2902s0288, Bostr.2902s0296, Bostr.2902s0356, Bostr.29044s0039, Bostr.29044s0103, Bostr.29223s0034, Bostr.29223s0042, Bostr.29223s0059, Bostr.29223s0085, Bostr.29223s0105, Bostr.29223s0113, Bostr.29223s0119, Bostr.29257s0001, Bostr.29268s0006,
Bostr.29268s0014, Bostr.29344s0017, Bostr.29375s0001, Bostr.29505s0027, Bostr.29505s0031, Bostr.29514s0018, Bostr.29514s0021, Bostr.29514s0048, Bostr.29827s0014, Bostr.29827s0029, Bostr.29827s0034, Bostr.29827s0038, Bostr.29827s0054, Bostr.29827s0081, Bostr.29827s0091, Bostr.29827s0093, Bostr.29827s0127, Bostr.29827s0128, Bostr.29827s0129, Bostr.29827s0147, Bostr.29827s0149, Bostr.29827s0180, Bostr.29827s0195, Bostr.29827s0207, Bostr.29827s0214,
Bostr.29827s0243, Bostr.29827s0253, Bostr.29827s0264, Bostr.29827s0269, Bostr.29827s0277, Bostr.29827s0295, Bostr.29827s0296, Bostr.2983s0017, Bostr.2983s0018, Bostr.2983s0019, Bostr.2983s0023, Bostr.2983s0024, Bostr.2983s0048, Bostr.2983s0058, Bostr.2983s0067, Bostr.2983s0078, Bostr.2983s0085, Bostr.2983s0099, Bostr.2983s0124, Bostr.2983s0131, Bostr.2983s0142, Bostr.2983s0144, Bostr.2983s0150, Bostr.2983s0192, Bostr.29863s0003,
Bostr.29938s0006, Bostr.29981s0002, Bostr.30057s0028, Bostr.30057s0045, Bostr.30163s0001, Bostr.30222s0001, Bostr.30271s0002, Bostr.30275s0069, Bostr.30275s0111, Bostr.30275s0112, Bostr.30275s0113, Bostr.30275s0137, Bostr.30275s0143, Bostr.30275s0147, Bostr.30275s0174, Bostr.30275s0237, Bostr.30275s0247, Bostr.30275s0301, Bostr.30275s0346, Bostr.30275s0367, Bostr.30275s0382, Bostr.30275s0410, Bostr.30275s0412, Bostr.30275s0425, Bostr.30275s0481,
Bostr.30287s0001, Bostr.3127s0002, Bostr.3148s0001, Bostr.3148s0024, Bostr.3148s0073, Bostr.3148s0080, Bostr.3148s0097, Bostr.3148s0098, Bostr.3148s0116, Bostr.3148s0122, Bostr.3148s0129, Bostr.3148s0130, Bostr.3148s0163, Bostr.3148s0164, Bostr.3148s0182, Bostr.3148s0183, Bostr.3148s0189, Bostr.3148s0198, Bostr.3148s0201, Bostr.3148s0216, Bostr.3148s0242, Bostr.3148s0258, Bostr.3148s0271, Bostr.3148s0274, Bostr.3279s0016,
Bostr.3279s0026, Bostr.3288s0018, Bostr.3288s0025, Bostr.3288s0052, Bostr.3288s0053, Bostr.3288s0056, Bostr.3288s0104, Bostr.3288s0133, Bostr.3288s0179, Bostr.3359s0072, Bostr.3359s0114, Bostr.3359s0127, Bostr.3359s0146, Bostr.3359s0147, Bostr.3359s0179, Bostr.3359s0184, Bostr.3640s0010, Bostr.3640s0016, Bostr.3640s0022, Bostr.3640s0030, Bostr.3640s0034, Bostr.3640s0038, Bostr.3640s0138, Bostr.3640s0147, Bostr.3640s0157,
Bostr.3640s0158, Bostr.3640s0167, Bostr.3751s0011, Bostr.3751s0013, Bostr.3751s0020, Bostr.3877s0031, Bostr.3877s0061, Bostr.4485s0001, Bostr.4575s0001, Bostr.4824s0012, Bostr.4824s0028, Bostr.4824s0030, Bostr.4824s0058, Bostr.4824s0064, Bostr.4825s0002, Bostr.4825s0016, Bostr.5022s0003, Bostr.5022s0004, Bostr.5022s0036, Bostr.5022s0050, Bostr.5022s0076, Bostr.5022s0087, Bostr.5022s0106, Bostr.5022s0112, Bostr.5022s0115,
Bostr.5022s0122, Bostr.5022s0156, Bostr.5022s0158, Bostr.5224s0019, Bostr.5252s0001, Bostr.5325s0043, Bostr.5325s0047, Bostr.5325s0063, Bostr.5325s0104, Bostr.5325s0113, Bostr.5325s0114, Bostr.5325s0116, Bostr.5325s0126, Bostr.5325s0128, Bostr.5325s0134, Bostr.5342s0001, Bostr.5342s0016, Bostr.5342s0021, Bostr.5512s0001, Bostr.5763s0013, Bostr.5763s0039, Bostr.5763s0049, Bostr.5763s0050, Bostr.5763s0086, Bostr.6020s0001,
Bostr.6128s0007, Bostr.6153s0001, Bostr.6192s0006, Bostr.6251s0004, Bostr.6251s0026, Bostr.6251s0059, Bostr.6251s0071, Bostr.6251s0073, Bostr.6251s0077, Bostr.6251s0083, Bostr.6251s0118, Bostr.6251s0130, Bostr.6251s0138, Bostr.6251s0139, Bostr.6300s0001, Bostr.6371s0001, Bostr.6758s0011, Bostr.6758s0012, Bostr.6758s0035, Bostr.6758s0047, Bostr.6758s0060, Bostr.6758s0063, Bostr.6758s0072, Bostr.6758s0080, Bostr.6773s0006,
Bostr.6864s0003, Bostr.6864s0004, Bostr.6864s0007, Bostr.6864s0008, Bostr.6864s0018, Bostr.6864s0081, Bostr.6864s0114, Bostr.6864s0128, Bostr.6864s0180, Bostr.6864s0191, Bostr.6864s0201, Bostr.6864s0211, Bostr.6864s0217, Bostr.6864s0232, Bostr.6864s0253, Bostr.6864s0287, Bostr.6964s0001, Bostr.7128s0010, Bostr.7128s0040, Bostr.7128s0044, Bostr.7128s0049, Bostr.7128s0062, Bostr.7128s0092, Bostr.7128s0108, Bostr.7128s0114,
Bostr.7128s0129, Bostr.7128s0159, Bostr.7128s0160, Bostr.7128s0187, Bostr.7128s0193, Bostr.7128s0231, Bostr.7128s0232, Bostr.7128s0260, Bostr.7128s0264, Bostr.7128s0265, Bostr.7128s0300, Bostr.7128s0328, Bostr.7128s0331, Bostr.7128s0332, Bostr.7128s0333, Bostr.7128s0345, Bostr.7128s0355, Bostr.7128s0356, Bostr.7128s0371, Bostr.7128s0377, Bostr.7128s0383, Bostr.7128s0385, Bostr.7128s0394, Bostr.7128s0395, Bostr.7128s0399,
Bostr.7128s0425, Bostr.7128s0427, Bostr.7128s0437, Bostr.7128s0440, Bostr.7128s0447, Bostr.7128s0457, Bostr.7128s0476, Bostr.7128s0496, Bostr.7128s0497, Bostr.7128s0508, Bostr.7128s0514, Bostr.7128s0522, Bostr.7128s0546, Bostr.7128s0547, Bostr.7128s0549, Bostr.7128s0551, Bostr.7128s0562, Bostr.7128s0568, Bostr.7128s0590, Bostr.7128s0606, Bostr.7128s0624, Bostr.7128s0625, Bostr.7128s0638, Bostr.7128s0651, Bostr.7128s0652,
Bostr.7128s0691, Bostr.7199s0004, Bostr.7200s0013, Bostr.7200s0030, Bostr.7200s0040, Bostr.7200s0051, Bostr.7200s0062, Bostr.7200s0082, Bostr.7200s0112, Bostr.7200s0174, Bostr.7200s0187, Bostr.7305s0022, Bostr.7305s0023, Bostr.7305s0028, Bostr.7305s0038, Bostr.7305s0067, Bostr.7305s0088, Bostr.7339s0001, Bostr.7365s0002, Bostr.7365s0031, Bostr.7365s0063, Bostr.7522s0001, Bostr.7603s0001, Bostr.7867s0027, Bostr.7867s0029,
Bostr.7867s0041, Bostr.7867s0044, Bostr.7867s0045, Bostr.7867s0050, Bostr.7867s0063, Bostr.7867s0065, Bostr.7867s0094, Bostr.7867s0107, Bostr.7867s0248, Bostr.7867s0282, Bostr.7867s0307, Bostr.7867s0359, Bostr.7867s0365, Bostr.7867s0366, Bostr.7867s0404, Bostr.7867s0415, Bostr.7867s0428, Bostr.7867s0430, Bostr.7867s0476, Bostr.7867s0511, Bostr.7867s0516, Bostr.7867s0517, Bostr.7867s0538, Bostr.7867s0539, Bostr.7867s0571,
Bostr.7867s0587, Bostr.7867s0593, Bostr.7867s0602, Bostr.7867s0615, Bostr.7867s0616, Bostr.7867s0647, Bostr.7867s0670, Bostr.7867s0701, Bostr.7867s0772, Bostr.7867s0802, Bostr.7867s0803, Bostr.7867s0807, Bostr.7867s0814, Bostr.7867s0818, Bostr.7867s0820, Bostr.7867s0828, Bostr.7867s0844, Bostr.7867s0845, Bostr.7867s0870, Bostr.7867s0883, Bostr.7867s0962, Bostr.7867s0966, Bostr.7867s0974, Bostr.7867s0981, Bostr.7867s1008,
Bostr.7867s1010, Bostr.7867s1036, Bostr.7867s1054, Bostr.7867s1093, Bostr.7867s1095, Bostr.7867s1104, Bostr.7867s1122, Bostr.7867s1123, Bostr.7867s1138, Bostr.7867s1150, Bostr.7867s1152, Bostr.7867s1179, Bostr.7867s1198, Bostr.7867s1205, Bostr.7867s1331, Bostr.7867s1367, Bostr.7867s1378, Bostr.7867s1406, Bostr.7867s1457, Bostr.7867s1492, Bostr.7867s1495, Bostr.7867s1522, Bostr.7867s1524, Bostr.7867s1528, Bostr.7867s1549,
Bostr.7867s1554, Bostr.7867s1581, Bostr.7867s1584, Bostr.7867s1607, Bostr.7867s1639, Bostr.7903s0005, Bostr.7903s0026, Bostr.7903s0035, Bostr.7903s0053, Bostr.7903s0055, Bostr.7903s0062, Bostr.7903s0063, Bostr.7903s0072, Bostr.7903s0082, Bostr.7903s0095, Bostr.7903s0096, Bostr.7903s0107, Bostr.7903s0112, Bostr.7903s0125, Bostr.7903s0144, Bostr.7903s0145, Bostr.7903s0151, Bostr.7903s0176, Bostr.8111s0003, Bostr.8111s0005,
Bostr.8169s0003, Bostr.8169s0024, Bostr.8169s0035, Bostr.8169s0052, Bostr.8819s0032, Bostr.8819s0034, Bostr.8819s0036, Bostr.8819s0101, Bostr.8819s0104, Bostr.8819s0163, Bostr.9017s0002, Bostr.9017s0019, Bostr.9345s0035, Bostr.9345s0043, Bostr.9345s0063, Bostr.9544s0001, Bostr.9600s0015, Bostr.9600s0022, Bostr.9638s0007, Bostr.9638s0047, Bostr.9638s0065, Bostr.9638s0084, Bostr.9638s0089

Regulon: Bostr.26959s0351 targets
